# THYN1
Organism: Homo sapiens
Evidence: text mining, prediction, high-throughput screens or automatic expansion of pathway diagrams; not curated as such by hand
Identifier: Q9P016
Protein name: Thymocyte nuclear protein 1

Text-mined or predicted regulation:
Transcription factors without a cited paper, each regulates transcription of THYN1: E2F4, EGR1, ETS1, TFAP2C [PAZAR, DoRothEA confidence D]; FOXA1 [ENCODE-proximal]